Phytohormone action > ethylene > perception and signal transduction > signal transducer (EIN3/EIL)
Oryza sativa Kitaake, MapMan bin assignment (PLAZA 5.0)

Identifier: 11.5.2.8
Parent bin: Phytohormone action > ethylene > perception and signal transduction

Genes assigned to this bin (8):
- OsKitaake07g077000
- OsKitaake03g162000
- OsKitaake07g277900
- OsKitaake08g207100
- OsKitaake07g098900
- OsKitaake09g146800
- OsKitaake04g152900
- OsKitaake02g217900
